NAD(+) biosynthesis in Lyngbya aestuarii BL J

Class: Cofactor biosynthesis. Proteins placed by automatic annotation (unreviewed entries).

Sub-pathway: iminoaspartate from L-aspartate (oxidase route)
Step 1 of 1: L-aspartate oxidase (EC 1.4.3.16). Genes: nadB (M595_2493, U7QMA6)
  L-aspartate + O2 = iminosuccinate + H2O2 [RHEA:25876]

Sub-pathway: nicotinate D-ribonucleotide from nicotinate
Step 1 of 1: nicotinate phosphoribosyltransferase (EC 6.3.4.21). Genes: M595_4785 (U7QDZ8)
  5-phospho-alpha-D-ribose 1-diphosphate + nicotinate + ATP + H2O = nicotinate beta-D-ribonucleotide + ADP + phosphate + diphosphate [RHEA:36163]

Sub-pathway: quinolinate from iminoaspartate
Step 1 of 1: quinolinate synthase (EC 2.5.1.72). Genes: nadA (M595_3683, U7QIS0)
  iminosuccinate + dihydroxyacetone phosphate = quinolinate + phosphate + 2 H2O + H(+) [RHEA:25888]

Sub-pathway: nicotinate D-ribonucleotide from quinolinate
Step 1 of 1: nicotinate-nucleotide diphosphorylase (carboxylating) (EC 2.4.2.19). Genes: nadC (M595_2519, U7QHZ5)
  nicotinate beta-D-ribonucleotide + CO2 + diphosphate = quinolinate + 5-phospho-alpha-D-ribose 1-diphosphate + 2 H(+) [RHEA:12733]

Sub-pathway: deamido-NAD(+) from nicotinate D-ribonucleotide
Step 1 of 1: nicotinate-nucleotide adenylyltransferase (EC 2.7.7.18). Genes: nadD (M595_0979, U7QP20)
  nicotinate beta-D-ribonucleotide + ATP + H(+) = deamido-NAD(+) + diphosphate [RHEA:22860]

Sub-pathway: NAD(+) from deamido-NAD(+) (L-Gln route)
Step 1 of 1: NAD(+) synthase (glutamine-hydrolyzing) (EC 6.3.5.1). Genes: nadE (M595_5182, U7QCW7)
  deamido-NAD(+) + L-glutamine + ATP + H2O = L-glutamate + AMP + diphosphate + NAD(+) + H(+) [RHEA:24384]
